# Chloroalkane and chloroalkene degradation - Wolbachia pipientis
KEGG pathway wpp00625
Organism: Wolbachia pipientis (Prokaryotes > Bacteria > Alphaproteobacteria > Wolbachia)
Derived from the reference map by orthology, which does not show that the pathway is active here.
Class: Metabolism > Xenobiotics biodegradation and metabolism

[Reactions]
  Chloroacetaldehyde => Chloroacetic acid. Chloroacetaldehyde + NAD+ + H2O <=> Chloroacetic acid + NADH + H+ (R05286, EC 1.2.1.3). Catalysed by aldehyde dehydrogenase (NAD+): DEJ70_00305.
  trans-3-Chloroallyl aldehyde => trans-3-Chloroacrylic acid. trans-3-Chloroallyl aldehyde + H2O <=> trans-3-Chloroacrylic acid + 2 H+ (R05237, EC 1.2.1.3). Catalysed by aldehyde dehydrogenase (NAD+): DEJ70_00305.
  cis-3-Chloroallyl aldehyde => cis-3-Chloroacrylic acid. cis-3-Chloroallyl aldehyde + H2O <=> cis-3-Chloroacrylic acid + 2 H+ (R05238, EC 1.2.1.3). Catalysed by aldehyde dehydrogenase (NAD+): DEJ70_00305.
